# Bacterial secretion system - Agrobacterium vitis VAT03-9
KEGG pathway avv03070
Organism: Agrobacterium vitis VAT03-9 (Prokaryotes > Bacteria > Alphaproteobacteria > Agrobacterium)
The steps and any description are KEGG's general ones. This genome's genes are matched to them by orthology.
Class: Environmental Information Processing > Membrane transport

## Genes
* secA (RvVAT039_13310): protein translocase subunit SecA [K03070; EC 7.4.2.8]
* secB (RvVAT039_16720): protein-export protein SecB [K03071]
* secE (RvVAT039_29590): protein translocase subunit SecE [K03073]
* RvVAT039_32760: hypothetical protein [K03075]
* prlA (RvVAT039_29930): protein translocase subunit SecY [K03076]
* ffh (RvVAT039_15120): signal recognition particle protein [K03106; EC 3.6.5.4]
* ftsY (RvVAT039_15070): signal recognition particle receptor FtsY [K03110]
* tatA (RvVAT039_01440): sec-independent protein translocase protein TatA [K03116]
* tatB (RvVAT039_01430): sec-independent protein translocase protein TatB [K03117]
* tatC (RvVAT039_01420): sec-independent protein translocase protein TatC [K03118]
* virB11 (RvVAT039_pl10450): protein VirB11 [K03196; EC 7.4.2.8]
* RvVAT039_pl11780: P-type DNA transfer ATPase VirB11 [K03196; EC 7.4.2.8]
* virB4 (RvVAT039_pl10380): protein virB4 [K03199; EC 7.4.2.8]
* RvVAT039_pl12670: type VI secretion protein [K03199; EC 7.4.2.8]
* virB5 (RvVAT039_pl10390): type IV secretion system protein VirB5 [K03200]
* virB7 (RvVAT039_pl10410): type IV secretion system protein VirB7 [K03202]
* virD4 (RvVAT039_pl010520): protein VirD4 [K03205; EC 7.4.2.8]
* traG (RvVAT039_pl08420): conjugal transfer protein TraG [K03205; EC 7.4.2.8]
* traG (RvVAT039_pl11110): conjugal transfer protein TraG [K03205; EC 7.4.2.8]
* RvVAT039_pl11790: conjugal transfer protein TraG [K03205; EC 7.4.2.8]
* yajC (RvVAT039_01360): preprotein translocase [K03210]
* yidC (RvVAT039_20260): membrane protein insertase YidC [K03217]
* RvVAT039_11360: HlyD family type I secretion periplasmic adaptor subunit [K11003]
* RvVAT039_pl02710: HlyD family type I secretion periplasmic adaptor subunit [K11003]
* RvVAT039_11370: ABC export transporter fused inner membrane and ATPases [K11004]
* RvVAT039_pl02720: peptidase C39 [K11004]
* impL (RvVAT039_42260): type VI secretion system protein ImpL [K11891]
* impK (RvVAT039_42270): type VI secretion system protein ImpK [K11892]
* clpB (RvVAT039_42380): type VI secretion system protein VasG [K11907]
* secD (RvVAT039_01350): protein translocase subunit SecDF [K12257]
* secD2 (RvVAT039_42420): protein translocase subunit SecDF [K12257]
* tolC (RvVAT039_01580): transporter [K12340]
